A KEGG organism pathway
Organism: Sulfitobacter pontiacus (Prokaryotes > Bacteria > Alphaproteobacteria > Sulfitobacter)
The steps and any description are KEGG's general ones. This genome's genes are matched to them by orthology.

[Interactions and regulation (reference wiring, genes placed by orthology)]
- G6548_08850 [iscS] activates sseA.
- G6548_08850 [iscS] activates G6548_10260 [tusA].
- moaD binds G6548_08595 [moeZR].
- moaD activates G6548_13580 [MOCS2B].
- G6548_08850 [iscS] activates G6548_08595 [moeZR].

[Genes]
- G6548_08850: aminotransferase class V-fold PLP-dependent enzyme [K04487; EC 2.8.1.7]
- sseA (G6548_03020): 3-mercaptopyruvate sulfurtransferase [K01011; EC 2.8.1.1, 2.8.1.2]
- G6548_10260: sulfurtransferase TusA family protein [K04085; EC 2.8.1.-]
- mnmA (G6548_09380): tRNA 2-thiouridine(34) synthase MnmA [K00566; EC 2.8.1.13]
- G6548_13580: molybdenum cofactor biosynthesis protein MoaE [K03635; EC 2.8.1.12]
- moaA (G6548_11295): GTP 3',8-cyclase MoaA [K03639; EC 4.1.99.22]
- moaD (G6548_13585): molybdopterin converting factor subunit 1 [K03636]
- G6548_08595: HesA/MoeB/ThiF family protein [K21147; EC 2.7.7.80, 2.7.7.-, 2.8.1.11, 2.8.1.-]
- moaC (G6548_10830): cyclic pyranopterin monophosphate synthase MoaC [K03637; EC 4.6.1.17]
- moaB (G6548_13500): molybdenum cofactor biosynthesis protein B [K03638; EC 2.7.7.75]
- thiS (G6548_08610): sulfur carrier protein ThiS [K03154]

[Compounds on the reference map, across all species]
S-Adenosyl-L-methionine; L-Alanine; GTP; L-Cysteine; Thiamine; tRNA uridine; O-Acetyl-L-serine; Molybdopterin; tRNA containing 2-thiouridine; Molybdoenzyme molybdenum cofactor; Precursor Z

This pathway is Sulfur relay system - Sulfitobacter pontiacus.
KEGG pathway spot04122
Class: Genetic Information Processing > Folding, sorting and degradation

Ubiquitin and ubiquitin-like proteins (Ubls) are signalling messengers that control many cellular functions, such as cell proliferation, apoptosis, and DNA repair. It is suggested that Ub-protein modification evolved from prokaryotic sulfurtransfer systems. Molybdenum cofactor (Moco) and thiamin are sulfur-containing cofactors whose biosynthesis includes a key sulfur transfer step that uses unique sulfur carrier proteins, MoaD and ThiS. Ubiquitin, MoaD, and ThiS are all structurally related proteins whose C-termini are activated through adenylation by homologous E1-like enzymes. s2T biosynthesis may share similar chemistry with Moco and thiamin synthesis. In Saccharomyces cerevisiae, Urm1 and Uba4 function as part of a ubl protein conjugation system, though they have sequence homology to bacterial sulfur-transfer enzymes and the ability to function in sulfur transfer.

[Related pathways]
- Cysteine and methionine metabolism; Thiamine metabolism; Folate biosynthesis
